Glyoxylate and dicarboxylate metabolism in unclassified Alistipes (metagenomic species pangenome msp_0849)
Subsystem of Gut microbiome atlas model msp_0849, a genome-scale metabolic model of unclassified Alistipes (metagenomic species pangenome msp_0849). It holds 8 reactions.
The model file names no subsystems; reactions are grouped by the subsystem or pathway that their identifiers have in BiGG, VMH, KEGG or MetaCyc, so a group may be only a fragment of its pathway.

reaction | equation | compartment | EC | gene rule | PMID
rxn00006: hydrogen-peroxide:hydrogen-peroxide oxidoreductase | 2 H2O2 -> 2 H2O + O2 | cytosol | 1.11.1.6 | - | -
rxn00328: 4-Hydroxy-2-oxoglutarate glyoxylate-lyase | 4-Hydroxy-2-oxoglutarate -> Pyruvate + Glyoxalate | cytosol | 4.1.3.16, 4.1.1.3, 4.1.2.14 | - | -
rxn00371: Formate:NAD+ oxidoreductase | NAD + Formate -> NADH + CO2 | cytosol | 1.2.1.2 | - | -
rxn00908: glycine synthase | NAD + Glycine + Tetrahydrofolate <-> NADH + CO2 + NH3 + 5-10-Methylenetetrahydrofolate | cytosol | 2.1.2.10 | - | -
rxn00979: glycolaldehyde:NAD+ oxidoreductase | H2O + NAD + Glycolaldehyde -> NADH + 2 H+ + Glycolate | cytosol | 1.2.1.21 | - | -
rxn00333: (S)-2-Hydroxy-acid:oxygen 2-oxidoreductase | O2 + Glycolate -> H2O2 + Glyoxalate | cytosol | 1.1.3.15 | - | -
rxn00980: 2-Phosphoglycolate phosphohydrolase | H2O + 2-Phosphoglycolate -> Phosphate + H+ + Glycolate | cytosol | 3.1.3.18 | - | -
rxn12822: L-Glutamate:ferredoxin oxidoreductase (transaminating) | 2-Oxoglutarate + L-Glutamine + 2 H+ + 2 Reducedferredoxin -> 2 L-Glutamate + 2 Oxidizedferredoxin | cytosol | 1.4.7.1 | - | -